A KEGG organism pathway
Organism: Brucella pseudintermedia (Prokaryotes > Bacteria > Alphaproteobacteria > Brucella)
Genes are placed on KEGG's reference pathway by orthology. The organism may not use every step.

## Interactions and regulation (reference wiring, genes placed by orthology)
  Orthophosphate is linked to NIK97_10830 [phoR] (relation type not given).
  NIK97_10830 [phoR] activates phoB by phosphorylation.
  NIK97_11160 [narL] induces expression of NIK97_15455 [narG], narH, narJ and narI.
  Potassium cation is linked to NIK97_05350 [envZ] (relation type not given).
  NIK97_05350 [envZ] activates NIK97_05345 [ompR] by phosphorylation.
  L-Noradrenaline/L-Adrenaline activates NIK97_11295 [qseC].
  NIK97_11295 [qseC] activates NIK97_11300 [qseB] by phosphorylation.
  NIK97_11300 [qseB] induces expression of NIK97_01550 [fliC]/NIK97_16925 [fliC] and motA.
  Potassium cation activates NIK97_20100 [kdpD].
  NIK97_20100 [kdpD] activates NIK97_20095 [kdpE] by phosphorylation.
  NIK97_20095 [kdpE] induces expression of kdpA, kdpB and kdpC.
  NIK97_13400 [tctE] activates NIK97_13395 [tctD] by phosphorylation.
  NIK97_13395 [tctD] induces expression of NIK97_13800 [tctA]/NIK97_14610 [tctA]/NIK97_19490 [tctA], NIK97_13795 [tctB]/NIK97_14615 [tctB]/NIK97_19495 [tctB] and NIK97_13790 [tctC]/NIK97_19500 [tctC].
  NIK97_10115 [glnD] activates NIK97_03245 [glnB].
  NIK97_03245 [glnB] activates NIK97_03335 [glnL].
  NIK97_03335 [glnL] activates ntrC by phosphorylation.
  ntrC induces expression of glnA group (glnA, NIK97_18770 [glnA], NIK97_19405 [glnA], NIK97_19635 [glnA]).
  Nitrogen is linked to NIK97_03335 [glnL] and NIK97_02620 [ntrY] (relation type not given).
  NIK97_02620 [ntrY] activates NIK97_02625 [ntrX] by phosphorylation.
  Succinate/(S)-Malate/L-Aspartate is linked to NIK97_13525 [dctB]/NIK97_14550 [dctB] (relation type not given).
  NIK97_13525 [dctB]/NIK97_14550 [dctB] activates NIK97_13530 [dctD]/NIK97_14545 [dctD] by phosphorylation.
  NIK97_13530 [dctD]/NIK97_14545 [dctD] induces expression of NIK97_13520 [dctA].
  L-Noradrenaline/L-Adrenaline is linked to NIK97_11295 [qseC] (relation type not given).
  NIK97_08825 [chvG] activates NIK97_08820 [chvI] by phosphorylation.
  NIK97_00490 [divJ] activates NIK97_12310 [pleD] and NIK97_12305 [divK] by phosphorylation.
  NIK97_12305 [divK] activates NIK97_00610 [pleC].
  NIK97_12305 [divK] indirectly inhibits NIK97_03065 [cckA].
  NIK97_03065 [cckA] activates NIK97_05705 [chpT] by phosphorylation.
  NIK97_05705 [chpT] inhibits NIK97_16515 [cpdR] by phosphorylation.
  NIK97_05705 [chpT] activates ctrA by phosphorylation.
  NIK97_00610 [pleC] activates NIK97_12310 [pleD] by phosphorylation.
  NIK97_12310 [pleD] is linked to 3',5'-Cyclic diGMP (relation type not given).
  NIK97_10075 [regB] activates regA by phosphorylation.
  regA induces expression of NIK97_09450 [CYC]/NIK97_15160 [CYC], petA, NIK97_05445 [CYTB], NIK97_05440 [CYC1], ccoN, ccoO, NIK97_11280 [ccoQ], ccoP, NIK97_12675 [cydA], cydB and cydX.

## Genes
  NIK97_10830: ATP-binding protein [K07636; EC 2.7.13.3]
  phoB (NIK97_09120): phosphate regulon transcriptional regulator PhoB [K07657]
  NIK97_09095: substrate-binding domain-containing protein [K02040]
  NIK97_05350: ATP-binding protein [K07638; EC 2.7.13.3]
  NIK97_05345: response regulator transcription factor [K07659]
  NIK97_00590: Do family serine endopeptidase [K04771; EC 3.4.21.107]
  NIK97_04680: Do family serine endopeptidase [K04771; EC 3.4.21.107]
  NIK97_11295: ATP-binding protein [K07645; EC 2.7.13.3]
  NIK97_11300: response regulator [K07666]
  NIK97_01550: flagellin [K02406]
  NIK97_16925: flagellin [K02406]
  motA (NIK97_16845): flagellar motor stator protein MotA [K02556]
  NIK97_20100: sensor histidine kinase KdpD [K07646; EC 2.7.13.3]
  NIK97_20095: response regulator transcription factor [K07667]
  kdpA (NIK97_20115): potassium-transporting ATPase subunit KdpA [K01546]
  kdpB (NIK97_20110): potassium-transporting ATPase subunit KdpB [K01547; EC 7.2.2.6]
  kdpC (NIK97_20105): potassium-transporting ATPase subunit KdpC [K01548]
  NIK97_13400: sensor histidine kinase [K07649; EC 2.7.13.3]
  NIK97_13395: response regulator transcription factor [K07774]
  NIK97_13800: tripartite tricarboxylate transporter permease [K07793]
  NIK97_14610: tripartite tricarboxylate transporter permease [K07793]
  NIK97_19490: tripartite tricarboxylate transporter permease [K07793]
  NIK97_13795: tripartite tricarboxylate transporter TctB family protein [K07794]
  NIK97_14615: tripartite tricarboxylate transporter TctB family protein [K07794]
  NIK97_19495: tripartite tricarboxylate transporter TctB family protein [K07794]
  NIK97_13790: tripartite tricarboxylate transporter substrate-binding protein [K07795]
  NIK97_19500: tripartite tricarboxylate transporter substrate binding protein [K07795]
  NIK97_01430: COX15/CtaA family protein [K02259; EC 1.17.99.9]
  dnaA (NIK97_09385): chromosomal replication initiator protein DnaA [K02313]
  mprF (NIK97_12475): bifunctional lysylphosphatidylglycerol flippase/synthetase MprF [K14205; EC 2.3.2.3]
  NIK97_08825: stimulus-sensing domain-containing protein [K14980; EC 2.7.13.3]
  NIK97_08820: response regulator transcription factor [K14981]
  NIK97_14310: CoA ester lyase [K01644; EC 4.1.3.34]
  NIK97_11160: response regulator transcription factor [K07684]
  NIK97_15455: nitrate reductase subunit alpha [K00370; EC 1.7.5.1, 1.7.99.-]
  narH (NIK97_15450): nitrate reductase subunit beta [K00371; EC 1.7.5.1, 1.7.99.-]
  narI (NIK97_15440): respiratory nitrate reductase subunit gamma [K00374; EC 1.7.5.1, 1.7.99.-]
  narJ (NIK97_15445): nitrate reductase molybdenum cofactor assembly chaperone [K00373]
  blaOCH (NIK97_01015): OCH family extended-spectrum class C beta-lactamase [K01467; EC 3.5.2.6]
  NIK97_01490: Flp family type IVb pilin [K02651]
  cpaB (NIK97_09340): Flp pilus assembly protein CpaB [K02279]
  NIK97_09335: type II and III secretion system protein family protein [K02280]
  NIK97_09325: CpaE family protein [K02282]
  NIK97_09320: CpaF family protein [K02283; EC 7.4.2.8]
  NIK97_09315: type II secretion system F family protein [K12510]
  NIK97_09310: type II secretion system F family protein [K12511]
  NIK97_06870: pilus assembly protein TadG-related protein [K27080]
  NIK97_10115: [protein-PII] uridylyltransferase [K00990; EC 2.7.7.59]
  NIK97_03245: P-II family nitrogen regulator [K04751]
  NIK97_03335: nitrogen regulation protein NR(II) [K07708; EC 2.7.13.3]
  ntrC (NIK97_03330): nitrogen regulation protein NR(I) [K07712]
  glnA (NIK97_03250): type I glutamate--ammonia ligase [K01915; EC 6.3.1.2]
  NIK97_18770: glutamine synthetase beta-grasp domain-containing protein [K01915; EC 6.3.1.2]
  NIK97_19405: glutamine synthetase family protein [K01915; EC 6.3.1.2]
  NIK97_19635: glutamine synthetase family protein [K01915; EC 6.3.1.2]
  NIK97_02620: PAS domain-containing sensor histidine kinase [K13598; EC 2.7.13.3]
  NIK97_02625: sigma-54 dependent transcriptional regulator [K13599]
  NIK97_07415: acetyl-CoA C-acetyltransferase [K00626; EC 2.3.1.9]
  NIK97_14575: acetyl-CoA C-acyltransferase [K00626; EC 2.3.1.9]
  NIK97_19200: acetyl-CoA C-acetyltransferase [K00626; EC 2.3.1.9]
  NIK97_13525: ATP-binding protein [K10125; EC 2.7.13.3]
  NIK97_14550: cache domain-containing protein [K10125; EC 2.7.13.3]
  NIK97_13530: sigma-54 dependent transcriptional regulator [K10126]
  NIK97_14545: sigma-54 dependent transcriptional regulator [K10126]
  NIK97_13520: dicarboxylate/amino acid:cation symporter [K11103]
  rpoN (NIK97_10180): RNA polymerase factor sigma-54 [K03092]
  NIK97_17750: hypothetical protein [K03092]
  NIK97_05710: response regulator [K03413]
  NIK97_00610: ATP-binding protein [K07716; EC 2.7.13.3]
  NIK97_12310: PleD family two-component system response regulator [K02488; EC 2.7.7.65]
  NIK97_00490: HAMP domain-containing histidine kinase [K11357; EC 2.7.13.3]
  NIK97_12305: response regulator [K11443]
  NIK97_03065: response regulator [K13587; EC 2.7.13.3]
  NIK97_05705: histidine phosphotransferase family protein [K13588]
  ctrA (NIK97_05715): cell cycle two-component system response regulator CtrA [K13584]
  NIK97_16515: response regulator [K13589]
  NIK97_11175: TRAP transporter substrate-binding protein [K11688]
  NIK97_16225: TRAP transporter substrate-binding protein [K11688]
  NIK97_18325: DctP family TRAP transporter solute-binding subunit [K11688]
  NIK97_19575: C4-dicarboxylate TRAP transporter substrate-binding protein [K11688]
  NIK97_19640: TRAP transporter substrate-binding protein [K11688]
  NIK97_20170: TRAP transporter substrate-binding protein [K11688]
  NIK97_11165: TRAP transporter small permease subunit [K11689]
  NIK97_16215: TRAP transporter small permease [K11689]
  NIK97_18330: TRAP transporter small permease [K11689]
  NIK97_19580: TRAP transporter small permease [K11689]
  NIK97_19650: TRAP transporter small permease subunit [K11689]
  NIK97_20180: TRAP transporter small permease [K11689]
  NIK97_11170: TRAP transporter large permease subunit [K11690]
  NIK97_16220: TRAP transporter large permease subunit [K11690]
  NIK97_18335: TRAP transporter large permease subunit [K11690]
  NIK97_19585: TRAP transporter large permease [K11690]
  NIK97_19645: TRAP transporter large permease subunit [K11690]
  NIK97_20175: TRAP transporter large permease subunit [K11690]
  NIK97_10075: ActS/PrrB/RegB family redox-sensitive histidine kinase [K15011; EC 2.7.13.3]
  regA (NIK97_10080): global response regulator transcription factor RegA [K15012]
  petA (NIK97_05450): ubiquinol-cytochrome c reductase iron-sulfur subunit [K00411; EC 7.1.1.8]
  NIK97_05445: cytochrome b N-terminal domain-containing protein [K00412]
  NIK97_05440: cytochrome c1 [K00413]
  NIK97_09450: cytochrome c family protein [K08738]
  NIK97_15160: cytochrome c family protein [K08738]
  ccoN (NIK97_11290): cytochrome-c oxidase, cbb3-type subunit I [K00404; EC 7.1.1.9]
  ccoO (NIK97_11285): cytochrome-c oxidase, cbb3-type subunit II [K00405]
  NIK97_11280: cbb3-type cytochrome c oxidase subunit 3 [K00407]
  ccoP (NIK97_11275): cytochrome-c oxidase, cbb3-type subunit III [K00406]
  NIK97_12675: cytochrome ubiquinol oxidase subunit I [K00425; EC 7.1.1.7]
  cydB (NIK97_12680): cytochrome d ubiquinol oxidase subunit II [K00426; EC 7.1.1.7]
  cydX (NIK97_12685): cytochrome bd-I oxidase subunit CydX [K00424; EC 7.1.1.7]
  NIK97_02410: TolC family outer membrane protein [K12340]
  NIK97_01410: polysaccharide export protein [K01991]
  NIK97_14020: polysaccharide biosynthesis/export family protein [K01991]
  NIK97_09815: low molecular weight phosphotyrosine protein phosphatase [K25307; EC 3.1.3.48]
  NIK97_01415: exopolysaccharide transport family protein [K16692; EC 2.7.10.3]

## Compounds on the reference map, across all species
Oxygen; Orthophosphate; L-Glutamate; D-Glucose; Manganese; Oxaloacetate; Zinc cation; Succinate; L-Aspartate; L-Glutamine; Copper; Nitrite; D-Glucose 6-phosphate; Fumarate; (S)-Malate; Citrate; Acetoacetate; CO; Potassium cation; Nitrate; Hydrogen; Nickel; Magnesium cation; Ubiquinone; Nitric oxide; L-Noradrenaline; Nitrogen; L-Adrenaline; Menaquinone; L-Fucose; Trimethylamine N-oxide; Bacitracin; Tetrathionate; (3R)-3-Hydroxydodecanoyl-[acyl-carrier protein]; 2-Demethylmenaquinone; Fe-enterobactin; Vancomycin; Lead; Polymyxin B; N-(3-(S)-Hydroxybutyryl)homoserine lactone; 3-Hydroxy-palmitic acid methyl ester; Ramoplanin A2; Colistin sulfate; Fe3+; AI-2; 3',5'-Cyclic diGMP; CAI-1; 12-Methyltetradecanoic acid; cis-11-Methyl-2-dodecenoic acid; AIP-1; CSP; AIP-2; AIP-3; AIP-4; AgrD1 peptide

The pathway described above: Two-component system - Brucella pseudintermedia
KEGG pathway bpsn02020
Class: Environmental Information Processing > Signal transduction

Two-component signal transduction systems enable bacteria to sense, respond, and adapt to changes in their environment or in their intracellular state. Each two-component system consists of a sensor protein-histidine kinase (HK) and a response regulator (RR). In the prototypical two-component pathway, the sensor HK phosphorylates its own conserved His residue in response to a signal(s) in the environment. Subsequently, the phosphoryl group of HK is transferred onto a specific Asp residue on the RR. The activated RR can then effect changes in cellular physiology, often by regulating gene expression. Two-component pathways thus often enable cells to sense and respond to stimuli by inducing changes in transcription.

## Related pathways
  Oxidative phosphorylation; Peptidoglycan biosynthesis; Nitrogen metabolism; Bacterial chemotaxis; Flagellar assembly; Bacterial secretion system
